Selenocysteinyl-tRNA(Sec) biosynthesis in Pseudooceanicola pacificus

Class: Aminoacyl-tRNA biosynthesis. Proteins placed by automatic annotation (unreviewed entries).

Sub-pathway: L-seryl-tRNA(Sec) from L-serine and tRNA(Sec)
Step 1 of 1: serine--tRNA ligase (EC 6.1.1.11). Genes: serS (GLS40_10965, A0A844WC60)
  tRNA(Ser) + L-serine + ATP = L-seryl-tRNA(Ser) + AMP + diphosphate + H(+) [RHEA:12292]
  tRNA(Sec) + L-serine + ATP = L-seryl-tRNA(Sec) + AMP + diphosphate + H(+) [RHEA:42580]
